UMP biosynthesis via salvage pathway in Cellulophaga algicola DSM 14237

Class: Pyrimidine metabolism. Proteins placed by automatic annotation (unreviewed entries).

Sub-pathway: UMP from uridine
Step 1 of 1: uridine/cytidine kinase (EC 2.7.1.48). Genes: Celal_2781 (E6XC58)
  cytidine + ATP = CMP + ADP + H(+) [RHEA:24674]
  uridine + ATP = UMP + ADP + H(+) [RHEA:16825]
